Pathway: Bacterial secretion system - Hoylesella buccalis
KEGG pathway pbuc03070
Organism: Hoylesella buccalis (Prokaryotes > Bacteria > Bacteroidota > Hoylesella)
Projected from a reference pathway through KEGG orthologs, so not all of it need apply to this organism.
Class: Environmental Information Processing > Membrane transport

## Genes
  LK429_00510: TolC family protein [K12340]
  LK429_06475: TolC family protein [K12340]
  LK429_09150: TolC family protein [K12340]
  secDF (LK429_03840): protein translocase subunit SecDF [K12257]
  secE (LK429_02745): preprotein translocase subunit SecE [K03073]
  secG (LK429_01210): preprotein translocase subunit SecG [K03075]
  secY (LK429_02410): preprotein translocase subunit SecY [K03076]
  yajC (LK429_07970): preprotein translocase subunit YajC [K03210]
  yidC (LK429_12610): membrane protein insertase YidC [K03217]
  secA (LK429_09195): preprotein translocase subunit SecA [K03070; EC 7.4.2.8]
  ftsY (LK429_12690): signal recognition particle-docking protein FtsY [K03110]
  ffh (LK429_09470): signal recognition particle protein [K03106; EC 3.6.5.4]
  tatA (LK429_10330): twin-arginine translocase TatA/TatE family subunit [K03116]
  tatC (LK429_10325): twin-arginine translocase subunit TatC [K03118]
